Trehalose biosynthesis in Oscillochloris trichoides DG-6

Class: Glycan biosynthesis. Proteins placed by automatic annotation (unreviewed entries).

Other members. Genes: OSCT_2031 (E1IFD0)
